Lipoprotein biosynthesis (diacylglyceryl transfer) in Ferrimonas sediminum

Class: Protein modification. Proteins placed by automatic annotation (unreviewed entries).

Member: phosphatidylglycerol--prolipoprotein diacylglyceryl transferase (EC 2.5.1.145). Genes: lgt (SAMN04488540_104201, A0A1G8Q784)
  L-cysteinyl-[prolipoprotein] + a 1,2-diacyl-sn-glycero-3-phospho-(1'-sn-glycerol) = an S-1,2-diacyl-sn-glyceryl-L-cysteinyl-[prolipoprotein] + sn-glycerol 1-phosphate + H(+) [RHEA:56712]
